# Galactose metabolism - Thermophilibacter immobilis
KEGG pathway tio00052
Organism: Thermophilibacter immobilis (Prokaryotes > Bacteria > Actinomycetota > Thermophilibacter)
Projected from a reference pathway through KEGG orthologs, so not all of it need apply to this organism.
Only part of this genome's gene assignments is listed here.
Class: Metabolism > Carbohydrate metabolism

## Galactose degradation, Leloir pathway, galactose => alpha-D-glucose-1P (module M00632, complete in this genome)
(1) D-Galactose <=> alpha-D-Galactose (R10619, EC 5.1.3.3). Catalysed by aldose 1-epimerase: INP52_01250.
(2) alpha-D-Galactose => alpha-D-Galactose 1-phosphate. ATP + alpha-D-Galactose <=> ADP + alpha-D-Galactose 1-phosphate (R01092, EC 2.7.1.6). Catalysed by galactokinase: INP52_02590.
(3) alpha-D-Galactose 1-phosphate + UDP-glucose <=> UDP-alpha-D-galactose + D-Glucose 1-phosphate. UDP-glucose + alpha-D-Galactose 1-phosphate <=> D-Glucose 1-phosphate + UDP-alpha-D-galactose (R00955, EC 2.7.7.12). Catalysed by UDPglucose--hexose-1-phosphate uridylyltransferase: INP52_02585.
(4) UDP-alpha-D-galactose <=> UDP-glucose. UDP-glucose <=> UDP-alpha-D-galactose (R00291, EC 5.1.3.2). Catalysed by UDP-glucose 4-epimerase: galE (INP52_01565).

## Further reactions
- UDP-alpha-D-galactose <=> UDP-alpha-D-galactofuranose (R00505, EC 5.4.99.9). Catalysed by UDP-galactopyranose mutase: glf (INP52_05620).
- D-Tagatose 6-phosphate <=> D-Tagatose 1,6-bisphosphate. D-Tagatose 6-phosphate + ATP <=> D-Tagatose 1,6-bisphosphate + ADP (R03236, EC 2.7.1.11, 2.7.1.144). Catalysed by tagatose 6-phosphate kinase: INP52_01790; ATP-dependent phosphofructokinase / diphosphate-dependent phosphofructokinase: INP52_07000, INP52_08295.
- D-Tagatose 1,6-bisphosphate <=> Glycerone phosphate + D-Glyceraldehyde 3-phosphate (R01069, EC 4.1.2.40). Catalysed by tagatose 1,6-diphosphate aldolase GatY/KbaY: INP52_01775.
- Galactitol => Galactitol 1-phosphate. Galactitol + Protein N(pi)-phospho-L-histidine <=> Galactitol 1-phosphate + Protein histidine (R05570, EC 2.7.1.200). Catalysed by galactitol PTS system EIIA component: INP52_03180, INP52_08170; galactitol PTS system EIIB component: INP52_03155, INP52_03395, INP52_08165.
- D-Galactose <=> D-Tagatose (R13545, EC 5.3.1.4). Catalysed by L-arabinose isomerase: araA (INP52_01195).
- alpha-D-Glucose <=> alpha-D-Glucose 6-phosphate. ATP + alpha-D-Glucose <=> ADP + alpha-D-Glucose 6-phosphate (R01786, EC 2.7.1.2). Catalysed by glucokinase: INP52_01750, INP52_03540.
- D-Glucose 1-phosphate <=> UDP-glucose. UTP + D-Glucose 1-phosphate <=> Diphosphate + UDP-glucose (R00289, EC 2.7.7.9). Catalysed by UTP--glucose-1-phosphate uridylyltransferase: INP52_00680.
- D-Glucose 1-phosphate <=> alpha-D-Glucose 6-phosphate (R00959, EC 5.4.2.2). Catalysed by phosphoglucomutase: INP52_02135.
- N-Acetyl-D-galactosamine => N-Acetyl-D-galactosamine 6-phosphate. N-Acetyl-D-galactosamine + Protein N(pi)-phospho-L-histidine <=> N-Acetyl-D-galactosamine 6-phosphate + Protein histidine (R08366, EC 2.7.1.-). Catalysed by N-acetylgalactosamine PTS system EIIC component: INP52_01810.
- D-Galactosamine => D-Galactosamine 6-phosphate. D-Galactosamine + Protein N(pi)-phospho-L-histidine <=> D-Galactosamine 6-phosphate + Protein histidine (R08367, EC 2.7.1.-). Catalysed by galactosamine PTS system EIIB component: agaB (INP52_08275).

## Modules complete in this genome
- Galactose degradation, Leloir pathway, galactose => alpha-D-glucose-1P (M00632)
- UDP-Gal biosynthesis, Gal => UDP-Gal (M00554)
- UDP-Galf biosynthesis, UDP-Glc => UDP-Galf (M01004)
